Transport in Celeribacter neptunius DSM 26471
Subsystem of EMBL GEMs Celeribacter neptunius DSM 26471, a genome-scale metabolic model of Celeribacter neptunius DSM 26471. It holds 61 reactions and 69 genes.
The model file names no subsystems; reactions are grouped by the subsystem or pathway that their identifiers have in BiGG, VMH, KEGG or MetaCyc, so a group may be only a fragment of its pathway.

1. 3  AMP transport inout via proton symport (3AMPt6)
   3'-AMP [extracellular space] + H+ [extracellular space] <-> H+ [cytosol] + 3'-AMP [cytosol]

2. 3  CMP transport in via proton symport (3CMPt6)
   3'-cmp [extracellular space] + H+ [extracellular space] <-> H+ [cytosol] + 3'-cmp [cytosol]

3. Guanosine 3  phsophate transport inout via proton symport (3GMPt6)
   3'-GMP [extracellular space] + H+ [extracellular space] <-> H+ [cytosol] + 3'-GMP [cytosol]

4. 3  UMP transport in via proton symport (3UMPt6)
   3'-UMP [extracellular space] + H+ [extracellular space] <-> H+ [cytosol] + 3'-UMP [cytosol]

5. L arabinitol transport via passive diffusion (ABTt_1)
   L Arabinitol [extracellular space] <-> L Arabinitol [cytosol]

6. 4 aminobenzoate extracellular to cytosol (ABZtex)
   4-Aminobenzoate [extracellular space] <-> 4-Aminobenzoate [cytosol]

7. L-alanine transport via ABC system (ALAabc)
   ATP [cytosol] + H2O [cytosol] + L-Alanine [extracellular space] -> ADP [cytosol] + L-Alanine [cytosol] + H+ [cytosol] + Phosphate [cytosol]
   Genes: WP_090057832.1 and WP_090058979.1 and WP_090058984.1 and WP_090061479.1 and WP_090061512.1

8. R R  butanediol transport (BTDt_RR)
   R R 2 3 Butanediol [cytosol] <-> R R 2 3 Butanediol [extracellular space]

9. Calcium efflux  via ABC system (CA2abc1), EC 3.6.3, 3.6.3.8
   ATP [cytosol] + Calcium [cytosol] + H2O [cytosol] -> ADP [cytosol] + H+ [cytosol] + Phosphate [cytosol] + Calcium [extracellular space]
   Genes: WP_090057954.1

10. Cadminum transport out via antiport (CD2t4)
   Cadmium [cytosol] + H+ [extracellular space] + Potassium [extracellular space] -> H+ [cytosol] + Potassium [cytosol] + Cadmium [extracellular space]
   Genes: WP_028095360.1

11. Citrate transport in via Ni complex (CITt12)
   Citrate [extracellular space] + H+ [extracellular space] + Nickel [extracellular space] -> Citrate [cytosol] + H+ [cytosol] + Nickel [cytosol]

12. Copper export via ATPase (Cut1), EC 3.6.3.4
   ATP [cytosol] + Cu2+ [cytosol] + H2O [cytosol] -> ADP [cytosol] + H+ [cytosol] + Phosphate [cytosol] + Cu2+ [extracellular space]
   Genes: WP_038068303.1 or WP_054540801.1

13. Diacetyl transport out via proton antiport (DACTt3)
   H+ [extracellular space] + Diacetyl [cytosol] -> H+ [cytosol] + Diacetyl [extracellular space]

14. D-alanine transport via proton symport (DALAt2r)
   D-Alanine [extracellular space] + H+ [extracellular space] <-> D-Alanine [cytosol] + H+ [cytosol]
   Genes: WP_090062559.1

15. Dextrin transport in via proton symport (DEXTRINt2)
   H+ [extracellular space] + Dextrin [extracellular space] -> H+ [cytosol] + Dextrin [cytosol]

16. D-serine transport via proton symport (DSERt2)
   H+ [extracellular space] + D-Serine [extracellular space] <-> H+ [cytosol] + D-Serine [cytosol]
   Genes: WP_090062559.1

17. 1-deoxy-d-xyluose transport (DXYLUDtex)
   1-deoxy-D-xylulose [extracellular space] <-> 1-deoxy-D-xylulose [periplasm]

18. Iron (II) transport via ABC system (FE2abc)
   ATP [cytosol] + H2O [cytosol] + Fe2+ [extracellular space] -> ADP [cytosol] + Fe2+ [cytosol] + H+ [cytosol] + Phosphate [cytosol]
   Genes: WP_090061711.1 and WP_090062773.1

19. Iron (III) transport via ABC system (FE3abc), EC 3.6.3.30
   ATP [cytosol] + H2O [cytosol] + Fe3+ [extracellular space] -> ADP [cytosol] + Fe3+ [cytosol] + H+ [cytosol] + Phosphate [cytosol]
   Genes: WP_090061711.1 and WP_090062773.1

20. D-fructose transport via PEP:Pyr PTS (FRUpts)
   Phosphoenolpyruvate [cytosol] + D-Fructose [extracellular space] -> D-Fructose 1-phosphate [cytosol] + Pyruvate [cytosol]
   Genes: WP_090061060.1

21. Galactitol transport via PEP:Pyr PTS (GALTpts)
   Phosphoenolpyruvate [cytosol] + Galactitol [extracellular space] -> Galactitol 1-phosphate [cytosol] + Pyruvate [cytosol]

22. D-glucose transport via ABC system (GLCabc), EC 3.6.3.17
   ATP [cytosol] + H2O [cytosol] + D-Glucose [extracellular space] -> ADP [cytosol] + D-Glucose [cytosol] + H+ [cytosol] + Phosphate [cytosol]
   Genes: WP_090060474.1 and WP_090061383.1 and WP_090061568.1

23. L-glutamate transport via ABC system (GLUabc), EC 3.6.3.21
   ATP [cytosol] + H2O [cytosol] + L-Glutamate [extracellular space] -> ADP [cytosol] + L-Glutamate [cytosol] + H+ [cytosol] + Phosphate [cytosol]
   Genes: WP_090059379.1 and WP_090059381.1

24. Glycine transport via ABC system (GLYabcpp)
   ATP [cytosol] + H2O [cytosol] + Glycine [periplasm] -> ADP [cytosol] + Glycine [cytosol] + H+ [cytosol] + Phosphate [cytosol]
   Genes: (WP_090060695.1 and WP_090060696.1 and WP_090060697.1 and WP_090060698.1) or (WP_090057818.1 and WP_090057823.1 and WP_090057832.1 and WP_090057837.1 and WP_090057840.1)

25. Glycine betaine transport via proton symport, reversible (GLYBt2r)
   Glycine betaine [extracellular space] + H+ [extracellular space] <-> Glycine betaine [cytosol] + H+ [cytosol]
   Genes: WP_090059824.1

26. Sn-Glycerol 3-phosphate transport via ABC system (GLYC3Pabc), EC 3.6.3.20
   ATP [cytosol] + H2O [cytosol] + Glycerol 3-phosphate [extracellular space] -> ADP [cytosol] + Glycerol 3-phosphate [cytosol] + H+ [cytosol] + Phosphate [cytosol]
   Genes: WP_090060471.1 and WP_090060472.1 and WP_090060474.1 and WP_090060762.1

27. Hexadecanoate transport via proton symport (HDCAt2pp)
   H+ [periplasm] + Hexadecanoate (n-C16:0) [periplasm] -> H+ [cytosol] + Hexadecanoate (n-C16:0) [cytosol]
   Genes: WP_090062114.1

28. Hexanesulfonate transport via ABC system (HEXSabc)
   ATP [cytosol] + H2O [cytosol] + Hexanesulfonate [extracellular space] -> ADP [cytosol] + H+ [cytosol] + Phosphate [cytosol] + Hexanesulfonate [cytosol]

29. L-isoleucine transport via ABC system (ILEabc)
   ATP [cytosol] + H2O [cytosol] + L-Isoleucine [extracellular space] -> ADP [cytosol] + H+ [cytosol] + L-Isoleucine [cytosol] + Phosphate [cytosol]
   Genes: WP_090057832.1 and WP_090058979.1 and WP_090058984.1 and WP_090061479.1 and WP_090061512.1

30. L-leucine transport via ABC system (LEUabc)
   ATP [cytosol] + H2O [cytosol] + L-Leucine [extracellular space] -> ADP [cytosol] + H+ [cytosol] + L-Leucine [cytosol] + Phosphate [cytosol]
   Genes: WP_090057832.1 and WP_090058979.1 and WP_090058984.1 and WP_090061479.1 and WP_090061512.1

31. L lysine transport out via proton antiport reversible (LYSt3r)
   L-Lysine [cytosol] + H+ [extracellular space] -> H+ [cytosol] + L-Lysine [extracellular space]
   Genes: WP_090057178.1

32. Maltose transport via ABC system (MALTabc), EC 3.6.3.19
   ATP [cytosol] + H2O [cytosol] + Maltose [extracellular space] -> ADP [cytosol] + H+ [cytosol] + Maltose [cytosol] + Phosphate [cytosol]
   Genes: WP_090060474.1 and WP_090061383.1 and WP_090061568.1

33. MALTHPabc
   ATP [cytosol] + H2O [cytosol] + Maltoheptaose [extracellular space] -> ADP [cytosol] + H+ [cytosol] + Maltoheptaose [cytosol] + Phosphate [cytosol]
   Genes: WP_090060474.1 and WP_090061383.1 and WP_090061568.1

34. Mannotetraose transport via ABC transporter (MANTTRabc)
   ATP [cytosol] + H2O [cytosol] + Mannotetraose [extracellular space] -> ADP [cytosol] + H+ [cytosol] + Phosphate [cytosol] + Mannotetraose [cytosol]

35. Magnesium transport in/out via permease (no H+) (MGt5)
   Magnesium [extracellular space] -> Magnesium [cytosol]
   Genes: WP_090062359.1

36. Manganese transport via ABC system (MNabc), EC 3.6.3.35
   ATP [cytosol] + H2O [cytosol] + Mn2+ [extracellular space] -> ADP [cytosol] + H+ [cytosol] + Mn2+ [cytosol] + Phosphate [cytosol]
   Genes: WP_090058369.1

37. Manganese transport in via proton symport (MNt2)
   H+ [extracellular space] + Mn2+ [extracellular space] -> H+ [cytosol] + Mn2+ [cytosol]
   Genes: WP_090059355.1

38. Sodium proton antiporter (H:NA is 2) (NAt3_2)
   Sodium [cytosol] + 2 H+ [extracellular space] -> 2 H+ [cytosol] + Sodium [extracellular space]
   Genes: WP_090055371.1

39. Ammonia ireversible transport (periplasm) (NH4tpp_1)
   H+ [periplasm] + Ammonium [periplasm] -> H+ [cytosol] + Ammonium [cytosol]
   Genes: WP_090062726.1

40. O-antigen unit (O5) translocase (OAO5t3pp)
   H+ [periplasm] + Undecaprenyl diphosphate galactose-rhamnose-mannose-abequose-acetyl [cytosol] -> H+ [cytosol] + Undecaprenyl diphosphate galactose-rhamnose-mannose-abequose-acetyl [periplasm]

41. O-antigen unit (O5) translocase (OAO5t3ex)
   Undecaprenyl diphosphate galactose-rhamnose-mannose-abequose-acetyl [periplasm] -> Undecaprenyl diphosphate galactose-rhamnose-mannose-abequose-acetyl [extracellular space]

42. Octadecanoate transport via proton symport (OCDCAt2pp)
   H+ [periplasm] + Octadecanoate (n-C18:0) [periplasm] -> H+ [cytosol] + Octadecanoate (n-C18:0) [cytosol]
   Genes: WP_090062718.1

43. Octadecenoate transport via proton symport (OCDCEAt2pp)
   H+ [periplasm] + Octadecenoate (n-C18:1) [periplasm] -> H+ [cytosol] + Octadecenoate (n-C18:1) [cytosol]
   Genes: WP_090062718.1

44. Phosphate transport via ABC system (PIabc), EC 3.6.3.27
   ATP [cytosol] + H2O [cytosol] + Phosphate [extracellular space] -> ADP [cytosol] + H+ [cytosol] + 2 Phosphate [cytosol]
   Genes: WP_090057876.1 or (WP_090057868.1 and WP_090057872.1 and WP_090057876.1 and WP_090059185.1)

45. Phosphate transport in/out via three Na+ symporter (PIt7)
   3 Sodium [extracellular space] + Phosphate [extracellular space] -> 3 Sodium [cytosol] + Phosphate [cytosol]
   Genes: WP_090058776.1

46. Putrescine transport via ABC system (PTRCabc), EC 3.6.3.31
   ATP [cytosol] + H2O [cytosol] + Putrescine [extracellular space] -> ADP [cytosol] + H+ [cytosol] + Phosphate [cytosol] + Putrescine [cytosol]
   Genes: (WP_090057980.1 and WP_090057988.1 and WP_090058577.1 and WP_090058580.1) or (WP_090057983.1 and WP_090057988.1 and WP_090058580.1 and WP_090059340.1) or (WP_090057986.1 and WP_090057988.1 and WP_090059334.1 and WP_090059340.1)

47. Agmatine/putrescine antiporter (periplasm) (AGMPTRCtpp)
   Putrescine [cytosol] + Agmatine [periplasm] <-> Agmatine [cytosol] + Putrescine [periplasm]
   Genes: WP_090060899.1

48. D-ribose transport via ABC system (RIBabc), EC 3.6.3.17
   ATP [cytosol] + H2O [cytosol] + D-Ribose [extracellular space] -> ADP [cytosol] + H+ [cytosol] + Phosphate [cytosol] + D-Ribose [cytosol]
   Genes: WP_090060474.1 and WP_090061383.1 and WP_090061568.1

49. L-serine transport via ABC system (periplasm) (SERabcpp)
   ATP [cytosol] + H2O [cytosol] + L-Serine [periplasm] -> ADP [cytosol] + H+ [cytosol] + Phosphate [cytosol] + L-Serine [cytosol]
   Genes: WP_090057818.1 and WP_090057823.1 and WP_090057832.1 and WP_090057837.1 and WP_090057840.1

50. Sulfate transport in via proton symport (SO4t2)
   H+ [extracellular space] + Sulfate [extracellular space] -> H+ [cytosol] + Sulfate [cytosol]
   Genes: WP_090058762.1 or WP_090061347.1 or WP_090063247.1

51. Spermidine transport via ABC system (SPMDabc), EC 3.6.3.31
   ATP [cytosol] + H2O [cytosol] + Spermidine [extracellular space] -> ADP [cytosol] + H+ [cytosol] + Phosphate [cytosol] + Spermidine [cytosol]
   Genes: (WP_090057980.1 and WP_090057988.1 and WP_090058577.1 and WP_090058580.1) or (WP_090057986.1 and WP_090057988.1 and WP_090059334.1 and WP_090059340.1)

52. Sulfur diffusion (St)
   Sulfur [extracellular space] <-> Sulfur [cytosol]
   Genes: none (spontaneous)

53. Sucrose ABC transporter (periplasm) (SUCRabcpp_syn)
   ATP [cytosol] + H2O [cytosol] + Sucrose [periplasm] -> ADP [cytosol] + H+ [cytosol] + Phosphate [cytosol] + Sucrose [cytosol]
   Genes: WP_090058668.1 and WP_090058670.1 and WP_090058673.1 and WP_090060024.1

54. Thiamine transport via ABC system (THMabc)
   ATP [cytosol] + H2O [cytosol] + Thiamin [extracellular space] -> ADP [cytosol] + H+ [cytosol] + Phosphate [cytosol] + Thiamin [cytosol]
   Genes: WP_090060896.1 and WP_090060897.1 and WP_090061142.1

55. Trehalose  transport via ABC system (TREabc)
   ATP [cytosol] + H2O [cytosol] + Trehalose [extracellular space] -> ADP [cytosol] + H+ [cytosol] + Phosphate [cytosol] + Trehalose [cytosol]
   Genes: WP_090060474.1 and WP_090061383.1 and WP_090061568.1

56. Trehalose transport via PEP:Pyr PTS (TREpts), EC 2.7.1.69
   Phosphoenolpyruvate [cytosol] + Trehalose [extracellular space] -> Pyruvate [cytosol] + Alpha,alpha'-Trehalose 6-phosphate [cytosol]

57. L-valine transport via ABC system (VALabc)
   ATP [cytosol] + H2O [cytosol] + L-Valine [extracellular space] -> ADP [cytosol] + H+ [cytosol] + Phosphate [cytosol] + L-Valine [cytosol]
   Genes: WP_090057832.1 and WP_090058979.1 and WP_090058984.1 and WP_090061479.1 and WP_090061512.1

58. Xanthine transport in via proton symport (XANt2)
   H+ [extracellular space] + Xanthine [extracellular space] -> H+ [cytosol] + Xanthine [cytosol]
   Genes: WP_090058493.1

59. D-xylose transport via ABC system (XYLabc)
   ATP [cytosol] + H2O [cytosol] + D-Xylose [extracellular space] -> ADP [cytosol] + H+ [cytosol] + Phosphate [cytosol] + D-Xylose [cytosol]
   Genes: (WP_090058726.1 and WP_090058728.1 and WP_090060589.1) or (WP_090060474.1 and WP_090061383.1 and WP_090061568.1) or (WP_090061217.1 and WP_090061785.1 and WP_090061786.1)

60. Zinc transport out via antiport (ZN2t4)
   Zinc [cytosol] + H+ [extracellular space] + Potassium [extracellular space] -> H+ [cytosol] + Potassium [cytosol] + Zinc [extracellular space]
   Genes: WP_028095360.1

61. Zinc transport via ABC system (ZNabc), EC 3.6.3.5
   ATP [cytosol] + H2O [cytosol] + Zinc [extracellular space] -> ADP [cytosol] + H+ [cytosol] + Phosphate [cytosol] + Zinc [cytosol]
   Genes: WP_090058369.1